Putrescine biosynthesis via L-ornithine pathway in Brachypodium distachyon

Class: Amine and polyamine biosynthesis. Proteins placed by automatic annotation (unreviewed entries).

Sub-pathway: putrescine from L-ornithine
Step 1 of 1: ornithine decarboxylase (EC 4.1.1.17). Genes: LOC100842801 (I1ISE7), LOC100843717 (I1ISF0), LOC100841583 (A0A2K2CSN7)
  L-ornithine + H(+) = putrescine + CO2 [RHEA:22964]
